Propanoyl-CoA degradation in Blastocystis sp. ATCC 50177/Nand II

Class: Metabolic intermediate metabolism. Proteins placed by automatic annotation (unreviewed entries).

Sub-pathway: succinyl-CoA from propanoyl-CoA
Step 1 of 3: propionyl-CoA carboxylase (EC 6.4.1.3). Genes: AV274_5065 (A0A196S8A9), AV274_4287 (A0A196SAE4)
  propanoyl-CoA + hydrogencarbonate + ATP = (S)-methylmalonyl-CoA + ADP + phosphate + H(+) [RHEA:23720]
Step 1 of 3: propionyl-CoA carboxylase (EC 6.4.1.3). Genes: AV274_5064 (A0A196SAY5), AV274_0638 (A0A196SP69), AV274_0524 (A0A196SPJ1)
  propanoyl-CoA + hydrogencarbonate + ATP = (S)-methylmalonyl-CoA + ADP + phosphate + H(+) [RHEA:23720]
  butanoyl-CoA + hydrogencarbonate + ATP = (2S)-ethylmalonyl-CoA + ADP + phosphate + H(+) [RHEA:59520]
